Tricarboxylic acid cycle in Pseudomonas chlororaphis

Class: Carbohydrate metabolism. Proteins placed by automatic annotation (unreviewed entries).

Sub-pathway: succinate from succinyl-CoA (ligase route)
Step 1 of 1: succinate--CoA ligase (ADP-forming) (EC 6.2.1.5); succinate--CoA ligase (GDP-forming) (EC 6.2.1.4). Genes: sucC (VM99_09980, A0A0G3GFR0), sucD (VM99_09975, A0A0G3GHU7)
  succinate + ATP + CoA = succinyl-CoA + ADP + phosphate [RHEA:17661]
  GTP + succinate + CoA = succinyl-CoA + GDP + phosphate [RHEA:22120]

Sub-pathway: fumarate from succinate (eukaryal route)
Step 1 of 1: succinate dehydrogenase (EC 1.3.5.1). Genes: sdhA (VM99_10005, A0A0G3GFR4)
  a quinone + succinate = fumarate + a quinol [RHEA:40523]

Sub-pathway: (S)-malate from fumarate
Step 1 of 1: fumarate hydratase (EC 4.2.1.2). Genes: fumC (VM99_16380, A0A0G3GE96), aspA (VM99_19970, A0A0G3GN97)
  (S)-malate = fumarate + H2O [RHEA:12460]

Sub-pathway: oxaloacetate from (S)-malate (quinone route)
Step 1 of 1: malate dehydrogenase (quinone) (EC 1.1.5.4). Genes: mqo (VM99_04375, A0A0G3GA02), mqo (VM99_22625, A0A0G3GHN8)
  (S)-malate + a quinone = a quinol + oxaloacetate [RHEA:46012]

Sub-pathway: isocitrate from oxaloacetate
Step 1 of 2: citrate synthase (unknown stereospecificity) (EC 2.3.3.16); citrate (Si)-synthase (EC 2.3.3.1). Genes: gltA (VM99_10020, A0A0G3GAW6)
  oxaloacetate + acetyl-CoA + H2O = citrate + CoA + H(+) [RHEA:16845]
Step 1 of 2: citrate synthase (unknown stereospecificity) (EC 2.3.3.16); citrate (Si)-synthase (EC 2.3.3.1); 2-methylcitrate synthase (EC 2.3.3.5). Genes: VM99_09095 (A0A0G3GFA1)
  oxaloacetate + acetyl-CoA + H2O = citrate + CoA + H(+) [RHEA:16845]
  propanoyl-CoA + oxaloacetate + H2O = (2S,3S)-2-methylcitrate + CoA + H(+) [RHEA:23780]
Step 2 of 2: aconitate hydratase (EC 4.2.1.3). Genes: VM99_17250 (A0A0G3GLT5), VM99_23585 (A0A0G3GQ29)
  citrate = D-threo-isocitrate [RHEA:10336]
Step 2 of 2: aconitate hydratase (EC 4.2.1.3); 2-methylisocitrate dehydratase (EC 4.2.1.99). Genes: VM99_22955 (A0A0G3GI49)
  citrate = D-threo-isocitrate [RHEA:10336]
  (2S,3R)-3-hydroxybutane-1,2,3-tricarboxylate = 2-methyl-cis-aconitate + H2O [RHEA:17941]

Not placed at a step:
Other members. Genes: VM99_10010 (A0A0G3GB70)
